Organism: Schrenkiella parvula
Source: MapMan bin assignment (PLAZA 5.0)

Genes assigned to this bin (1):
- Sp1g32010

MapMan bin: Carbohydrate metabolism > starch metabolism > degradation > phosphorylation > dikinase regulator (ESV1)
Identifier: 3.2.3.1.3
Parent bin: Carbohydrate metabolism > starch metabolism > degradation > phosphorylation
